Lipid IV(A) biosynthesis in Xylanibacter ruminicola 23

Class: Glycolipid biosynthesis. Proteins placed by automatic annotation (unreviewed entries).

Sub-pathway: lipid IV(A) from (3R)-3-hydroxytetradecanoyl-[acyl-carrier-protein] and UDP-N-acetyl-alpha-D-glucosamine
Step 2 of 6: UDP-3-O-acyl-N-acetylglucosamine deacetylase (EC 3.5.1.108); 3-hydroxyacyl-[acyl-carrier-protein] dehydratase (EC 4.2.1.59). Genes: fabZ (PRU_0707, D5EYL8)
  a UDP-3-O-[(3R)-3-hydroxyacyl]-N-acetyl-alpha-D-glucosamine + H2O = a UDP-3-O-[(3R)-3-hydroxyacyl]-alpha-D-glucosamine + acetate [RHEA:67816]
  a (3R)-hydroxyacyl-[ACP] = a (2E)-enoyl-[ACP] + H2O [RHEA:13097]
Step 6 of 6: tetraacyldisaccharide 4'-kinase (EC 2.7.1.130). Genes: lpxK (PRU_0309, D5EWS7)
  a lipid A disaccharide + ATP = a lipid IVA + ADP + H(+) [RHEA:67840]
